Xylan Metabolism in Nocardiopsis ganjiahuensis DSM 45031
Subsystem of EMBL GEMs Nocardiopsis ganjiahuensis DSM 45031, a genome-scale metabolic model of Nocardiopsis ganjiahuensis DSM 45031. It holds 6 reactions and 3 genes.
The model file names no subsystems; reactions are grouped by the subsystem or pathway that their identifiers have in BiGG, VMH, KEGG or MetaCyc, so a group may be only a fragment of its pathway.

- H2O + Xylan (4 backbone units, 1 glcur side chain) <-> D-Glucuronate + Xylotetraose in the cytosol. Alpha-glucuronidase, de-branching xylan, no gene assigned.
- 3 H2O + Xylotetraose <-> 4 D-Xylose in the cytosol. Exo-xylosidase, encoded by WP_017587976.1 or WP_017590222.1.
- 2 H2O + Xylotriose <-> 3 D-Xylose in the cytosol. Exo-xylosidase, encoded by WP_017587976.1 or WP_017590222.1.
- H2O + Xylobiose <-> 2 D-Xylose in the cytosol. Exo-xylosidase, encoded by WP_017587976.1 or WP_017590222.1.
- H2O + Xylan (12 backbone units, 3 glcur side chain) -> Xylan (4 backbone units, 1 glcur side chain) + Xylan (8 backbone units, 2 glcur side chain) in the extracellular space. Xylanase (endo-acting) (extracellular), encoded by WP_026118969.1.
- H2O + Xylan (8 backbone units, 2 glcur side chain) -> 2 Xylan (4 backbone units, 1 glcur side chain) in the extracellular space. Xylanase (endo-acting) (extracellular), encoded by WP_026118969.1.